Organism: Nannochloropsis salina CCMP1776. Proteins placed by automatic annotation (unreviewed entries).

Sub-pathway: D-ribose 5-phosphate from D-ribulose 5-phosphate (non-oxidative stage)
Step 1 of 1: ribose-5-phosphate isomerase (EC 5.3.1.6). Genes: NSK_000029 (A0A4D9DFK3)
  aldehydo-D-ribose 5-phosphate = D-ribulose 5-phosphate [RHEA:14657]

Sub-pathway: D-glyceraldehyde 3-phosphate and beta-D-fructose 6-phosphate from D-ribose 5-phosphate and D-xylulose 5-phosphate (non-oxidative stage)
Step 2 of 3: transaldolase (EC 2.2.1.2). Genes: NSK_004812 (A0A4D9D4Y7)
  D-sedoheptulose 7-phosphate + D-glyceraldehyde 3-phosphate = D-erythrose 4-phosphate + beta-D-fructose 6-phosphate [RHEA:17053]

Sub-pathway: D-ribulose 5-phosphate from D-glucose 6-phosphate (oxidative stage)
Step 1 of 3: glucose-6-phosphate dehydrogenase (NADP(+)) (EC 1.1.1.49); glucose-6-phosphate dehydrogenase [NAD(P)(+)] (EC 1.1.1.363). Genes: NSK_003526 (A0A4D9D0F0)
  D-glucose 6-phosphate + NADP(+) = 6-phospho-D-glucono-1,5-lactone + NADPH + H(+) [RHEA:15841]
Step 2 of 3: 6-phosphogluconolactonase (EC 3.1.1.31). Genes: NSK_006549 (A0A4D9CSR5)
  6-phospho-D-glucono-1,5-lactone + H2O = 6-phospho-D-gluconate + H(+) [RHEA:12556]
Step 3 of 3: phosphogluconate dehydrogenase (NADP(+)-dependent, decarboxylating) (EC 1.1.1.44). Genes: NSK_004473 (A0A4D9D790)
  6-phospho-D-gluconate + NADP(+) = D-ribulose 5-phosphate + CO2 + NADPH [RHEA:10116]

Not placed at a step:
Other members. Genes: NSK_004651 (A0A4D9D6H2)

Pathway: pentose phosphate pathway (carbohydrate degradation) in Nannochloropsis salina CCMP1776.
